Organism: Ligilactobacillus ceti DSM 22408. Proteins placed by automatic annotation (unreviewed entries).

Sub-pathway: D-ribose 5-phosphate from beta-D-ribopyranose
Step 1 of 2: D-ribose pyranase (EC 5.4.99.62). Genes: rbsD (IV53_GL000051, A0A0R2KNR0)
  beta-D-ribopyranose = beta-D-ribofuranose [RHEA:25432]
Step 2 of 2: ribokinase (EC 2.7.1.15). Genes: rbsK (IV53_GL000052, A0A0R2KSP3)
  D-ribose + ATP = D-ribose 5-phosphate + ADP + H(+) [RHEA:13697]

Pathway: D-ribose degradation (carbohydrate metabolism) in Ligilactobacillus ceti DSM 22408.
